Taurine and hypotaurine metabolism in Ornithinibacillus massiliensis
Subsystem of 1944633.3 (emmamglass/ProbioticsAndWomensHealth), a genome-scale metabolic model of Ornithinibacillus massiliensis. It holds 3 reactions and 3 genes.
The model file names no subsystems; reactions are grouped by the subsystem or pathway that their identifiers have in BiGG, VMH, KEGG or MetaCyc, so a group may be only a fragment of its pathway.
Identifiers like ocn:CUC15_17730 are KEGG genes, often of other species, which seem to stand in for this genome's matching genes.

- Phosphate + Acetyl-CoA <-> Acetylphosphate + CoA in the cytosol. Acetyl-Coa:Phosphate Acetyltransferase (EC 2.3.1.8), encoded by ocn:CUC15_17730.
- ATP + Acetate <-> ADP + Acetylphosphate in the cytosol. Acetate Kinase (Ec:2.7.2.1) (EC 2.7.2.15), encoded by vir:X953_08540.
- Taurine + (5-L-Glutamyl)-peptide <-> 5-Glutamyl-taurine + Peptide in the cytosol. (5-L-Glutamyl)-Peptide:Taurine 5-Glutamyltransferase (EC 2.3.2.2), encoded by vil:CFK37_08285.